Nucleotide excision repair - Burkholderia mayonis
KEGG pathway buu03420
Organism: Burkholderia mayonis (Prokaryotes > Bacteria > Betaproteobacteria > Burkholderia)
Derived from the reference map by orthology, which does not show that the pathway is active here.
Class: Genetic Information Processing > Replication and repair

Nucleotide excision repair (NER) is a mechanism to recognize and repair bulky DNA damage caused by compounds, environmental carcinogens, and exposure to UV-light. In humans hereditary defects in the NER pathway are linked to at least three diseases: xeroderma pigmentosum (XP), Cockayne syndrome (CS), and trichothiodystrophy (TTD). The repair of damaged DNA involves at least 30 polypeptides within two different sub-pathways of NER known as transcription-coupled repair (TCR-NER) and global genome repair (GGR-NER). TCR refers to the expedited repair of lesions located in the actively transcribed strand of genes by RNA polymerase II (RNAP II). In GGR-NER the first step of damage recognition involves XPC-hHR23B complex together with XPE complex (in prokaryotes, uvrAB complex). The following steps of GGR-NER and TCR-NER are similar.

## Genes
  WS70_07215: transcription-repair coupling factor [K03723; EC 5.6.2.4]
  WS70_14810: ABC-ATPase UvrA [K03701]
  WS70_19325: excinuclease ABC subunit B [K03702]
  WS70_05580: excinuclease ABC subunit C [K03703]
  WS70_10105: DNA helicase II [K03657; EC 5.6.2.4]
  WS70_26285: DNA polymerase I [K02335; EC 2.7.7.7]
  ligA (WS70_06845): aromatic ring-opening dioxygenase LigA [K01972; EC 6.5.1.2]
  WS70_21670: ATP-dependent DNA helicase [K10844; EC 5.6.2.3]
